MapMan bin: Protein translocation > chloroplast > thylakoid membrane Tat translocation system > component cpTatC
Species: Carica papaya
Database: MapMan bin assignment (PLAZA 5.0)
Identifier: 23.1.6.1
Parent bin: Protein translocation > chloroplast > thylakoid membrane Tat translocation system

Genes assigned to this bin (1):
- Cpa.g.sc65.92
